Organism: Porphyromonas macacae. Proteins placed by automatic annotation (unreviewed entries).

Sub-pathway: menaquinol from 1,4-dihydroxy-2-naphthoate
Step 2 of 2: demethylmenaquinone methyltransferase (EC 2.1.1.163). Genes: menG (HQ47_08600, A0A0A2E8Z0)
  a 2-demethylmenaquinol + S-adenosyl-L-methionine = a menaquinol + S-adenosyl-L-homocysteine + H(+) [RHEA:42640]

Not placed at a step:
Other members. Genes: HQ47_02055 (A0A0A2E8C0)

Pathway: menaquinone biosynthesis (quinol/quinone metabolism) in Porphyromonas macacae.
